Organism: Brucella rhizosphaerae. Proteins placed by automatic annotation (unreviewed entries).

Sub-pathway: 5-aminolevulinate from glycine
Step 1 of 1: 5-aminolevulinate synthase (EC 2.3.1.37). Genes: hemA (CEV32_2389, A0A256F539)
  succinyl-CoA + glycine + H(+) = 5-aminolevulinate + CO2 + CoA [RHEA:12921]

Sub-pathway: coproporphyrinogen-III from 5-aminolevulinate
Step 1 of 4: porphobilinogen synthase (EC 4.2.1.24). Genes: hemB (CEV32_0116, A0A256FI57)
  2 5-aminolevulinate = porphobilinogen + 2 H2O + H(+) [RHEA:24064]
Step 2 of 4: hydroxymethylbilane synthase (EC 2.5.1.61). Genes: hemC (CEV32_1767, A0A256F3A3)
  4 porphobilinogen + H2O = hydroxymethylbilane + 4 NH4(+) [RHEA:13185]
Step 3 of 4: uroporphyrinogen-III synthase (EC 4.2.1.75). Genes: CEV32_1766 (A0A256F3B0)
  hydroxymethylbilane = uroporphyrinogen III + H2O [RHEA:18965]
Step 4 of 4: uroporphyrinogen decarboxylase (EC 4.1.1.37). Genes: hemE (CEV32_1888, A0A256F3N1)
  uroporphyrinogen III + 4 H(+) = coproporphyrinogen III + 4 CO2 [RHEA:19865]

Sub-pathway: protoporphyrinogen-IX from coproporphyrinogen-III (AdoMet route)
Step 1 of 1: coproporphyrinogen dehydrogenase (EC 1.3.98.3). Genes: hemN (CEV32_0016, A0A256FGQ2)
  coproporphyrinogen III + 2 S-adenosyl-L-methionine = protoporphyrinogen IX + 2 5'-deoxyadenosine + 2 L-methionine + 2 CO2 [RHEA:15425]

Sub-pathway: protoporphyrinogen-IX from coproporphyrinogen-III (O2 route)
Step 1 of 1: coproporphyrinogen oxidase (EC 1.3.3.3). Genes: hemF (CEV32_1064, A0A256FDE8)
  coproporphyrinogen III + O2 + 2 H(+) = protoporphyrinogen IX + 2 CO2 + 2 H2O [RHEA:18257]

Sub-pathway: protoporphyrin-IX from protoporphyrinogen-IX
Step 1 of 1. Genes: CEV32_1887 (A0A256F3M4)
  protoporphyrinogen IX + 3 A = protoporphyrin IX + 3 AH2 [RHEA:62000]

Pathway: protoporphyrin-IX biosynthesis (porphyrin-containing compound metabolism) in Brucella rhizosphaerae.
